Organism: Mycoplasmopsis columboralis. Proteins placed by automatic annotation (unreviewed entries).

Sub-pathway: D-glyceraldehyde 3-phosphate and glycerone phosphate from D-glucose
Step 2 of 4: glucose-6-phosphate isomerase (EC 5.3.1.9). Genes: pgi (NCTC10179_00745, A0A449B7K0)
  alpha-D-glucose 6-phosphate = beta-D-fructose 6-phosphate [RHEA:11816]
Step 3 of 4: 6-phosphofructokinase (EC 2.7.1.11). Genes: pfkA (NCTC10179_00029, A0A449B5J4)
  beta-D-fructose 6-phosphate + ATP = beta-D-fructose 1,6-bisphosphate + ADP + H(+) [RHEA:16109]

Sub-pathway: D-glyceraldehyde 3-phosphate from glycerone phosphate
Step 1 of 1: triose-phosphate isomerase (EC 5.3.1.1). Genes: tpiA (NCTC10179_00577, A0A449B734)
  D-glyceraldehyde 3-phosphate = dihydroxyacetone phosphate [RHEA:18585]

Sub-pathway: pyruvate from D-glyceraldehyde 3-phosphate
Step 2 of 5: phosphoglycerate kinase (EC 2.7.2.3). Genes: pgk (NCTC10179_00227, A0A449B627)
  (2R)-3-phosphoglycerate + ATP = (2R)-3-phospho-glyceroyl phosphate + ADP [RHEA:14801]
Step 3 of 5: phosphoglycerate mutase (2,3-diphosphoglycerate-dependent) (EC 5.4.2.11); phosphoglycerate mutase (2,3-diphosphoglycerate-independent) (EC 5.4.2.12). Genes: pgam (NCTC10179_00569, A0A449B726)
  (2R)-2-phosphoglycerate = (2R)-3-phosphoglycerate [RHEA:15901]
Step 4 of 5: phosphopyruvate hydratase (EC 4.2.1.11). Genes: eno (NCTC10179_00310, A0A449B6A1)
  (2R)-2-phosphoglycerate = phosphoenolpyruvate + H2O [RHEA:10164]
Step 5 of 5: pyruvate kinase (EC 2.7.1.40). Genes: pyk (NCTC10179_00598, A0A449B751)
  pyruvate + ATP = phosphoenolpyruvate + ADP + H(+) [RHEA:18157]

Pathway: glycolysis (carbohydrate degradation) in Mycoplasmopsis columboralis.
